Organism: Pantherophis guttatus. Proteins placed by automatic annotation (unreviewed entries).

Sub-pathway: betaine aldehyde from choline (cytochrome c reductase route)
Step 1 of 1: choline dehydrogenase (EC 1.1.99.1). Genes: CHDH (A0A6P9DLE4)
  choline + A = betaine aldehyde + AH2 [RHEA:17433]

Pathway: betaine biosynthesis via choline pathway (amine and polyamine biosynthesis) in Pantherophis guttatus.
